Subunit: CTSB
Organism: Homo sapiens

Predicted complexes listed under this subunit:
1. CST3, CTSB [hu.MAP3]
2. CST3, CTSL, CTSB [hu.MAP3]
3. GLUD1, ALDOB, CTSB, GLUD2 [hu.MAP2]
4. CST3, CSTB, CTSL, CTSB, CTSH [hu.MAP3]
5. GLUD1, ALDOB, CTSB, CSRP1, GLUD2 [hu.MAP2]
6. AIRE, CST3, CSTB, CTSL, CTSB, CTSH, VWA3B [hu.MAP3]